Path2Models BMID000000142292: Fluorobenzoate degradation
Organism: beta proteobacterium CB
2 reactions and 2 genes.
The model assigns no subsystems; reactions are grouped by the KEGG pathway of their KEGG reaction, so a group may be only a fragment of its pathway. Arrows are two-way because the pipeline did not curate directions.

reaction | equation | compartment | EC | gene rule | PMID
MNXR60665_i: 4-fluoromuconolactone lactonohydrolase | H2O + 4-Fluoromuconolactone <=> 2 H(+) + maleylacetate + fluoride | intracellular | 3.1.1.45 | D521_1060 or D521_1699 | -
MNXR60664_i: 5-fluoromuconolactone lactonohydrolase | H2O + 5-Fluoromuconolactone <=> 2 H(+) + maleylacetate + fluoride | intracellular | 3.1.1.45 | D521_1060 or D521_1699 | -